A KEGG organism pathway
Organism: Rhizobium ruizarguesonis (Prokaryotes > Bacteria > Alphaproteobacteria > Rhizobium)
Derived from the reference map by orthology, which does not show that the pathway is active here.

[Reaction sequence 1]
1. L-Serine <=> O-Acetyl-L-serine. L-Serine + Acetyl-CoA <=> O-Acetyl-L-serine + CoA (R00586, EC 2.3.1.30). Catalysed by serine O-acetyltransferase: cysE (J3P73_11335), cysE (J3P73_21475), cysE (J3P73_26415).
2. O-Acetyl-L-serine + Hydrogen sulfide => L-Cysteine. O-Acetyl-L-serine + Hydrogen sulfide <=> L-Cysteine + Acetate (R00897, EC 2.5.1.47). Catalysed by cysteine synthase: cysK (J3P73_01990), J3P73_10515.

[Reaction sequence 2 (genes listed for only part of it)]
1. L-Aspartate => 4-Phospho-L-aspartate. ATP + L-Aspartate <=> ADP + 4-Phospho-L-aspartate (R00480, EC 2.7.2.4). Catalysed by aspartate kinase: J3P73_22190, J3P73_36090.
2. 4-Phospho-L-aspartate => L-Aspartate 4-semialdehyde. L-Aspartate 4-semialdehyde + Orthophosphate + NADP+ <=> 4-Phospho-L-aspartate + NADPH + H+ (R02291, EC 1.2.1.11). Catalysed by aspartate-semialdehyde dehydrogenase: J3P73_24405, J3P73_36085.
3. L-Aspartate 4-semialdehyde <=> L-Homoserine. L-Homoserine + NAD+ <=> L-Aspartate 4-semialdehyde + NADH + H+ (R01773, EC 1.1.1.3). Catalysed by homoserine dehydrogenase: J3P73_11160. Alternatively: L-Homoserine + NADP+ <=> L-Aspartate 4-semialdehyde + NADPH + H+ (R01775, EC 1.1.1.3). Catalysed by homoserine dehydrogenase: J3P73_11160.
4. L-Homoserine <=> O-Succinyl-L-homoserine. Succinyl-CoA + L-Homoserine <=> CoA + O-Succinyl-L-homoserine (R01777, EC 2.3.1.46). Catalysed by homoserine O-succinyltransferase/O-acetyltransferase: J3P73_23785.
5. O-Succinyl-L-homoserine => L-Cystathionine. Reaction R03260. No gene is listed for this step.
6. From the product of step 3: L-Homoserine => O-Phospho-L-homoserine. Reaction R01771. No gene is listed for this step.
7. O-Phospho-L-homoserine => L-Cystathionine. Reaction R13363. No gene is listed for this step.
8. L-Cystathionine => L-Homocysteine. L-Cystathionine + H2O <=> L-Homocysteine + Ammonia + Pyruvate (R01286, EC 4.4.1.13). Catalysed by cysteine-S-conjugate beta-lyase: J3P73_11315.
9. L-Homocysteine => L-Methionine. 5-Methyltetrahydrofolate + L-Homocysteine <=> Tetrahydrofolate + L-Methionine (R00946, EC 2.1.1.13). Catalysed by 5-methyltetrahydrofolate--homocysteine methyltransferase: metH (J3P73_17180). Alternatively: 5-Methyltetrahydropteroyltri-L-glutamate + L-Homocysteine <=> Tetrahydropteroyltri-L-glutamate + L-Methionine (R04405, EC 2.1.1.14). Catalysed by 5-methyltetrahydropteroyltriglutamate--homocysteine methyltransferase: metE (J3P73_22045).

[Reaction sequence 3 (genes listed for only part of it)]
1. L-Methionine => S-Adenosyl-L-methionine. Orthophosphate + Diphosphate + S-Adenosyl-L-methionine <=> ATP + L-Methionine + H2O (R00177, EC 2.5.1.6). Catalysed by S-adenosylmethionine synthetase: J3P73_02230.
2. S-Adenosyl-L-methionine => S-Adenosyl-L-homocysteine. S-Adenosyl-L-methionine + DNA cytosine <=> S-Adenosyl-L-homocysteine + 5-Methylcytosine in DNA (R04858, EC 2.1.1.37). Catalysed by DNA (cytosine-5)-methyltransferase 1: J3P73_24105.
3. S-Adenosyl-L-homocysteine => L-Homocysteine. S-Adenosyl-L-homocysteine + H2O <=> Adenosine + L-Homocysteine (R00192, EC 3.13.2.1). Catalysed by adenosylhomocysteinase: J3P73_04945, J3P73_00160.
4. L-Serine + L-Homocysteine => L-Cystathionine. Reaction R01290. No gene is listed for this step.

[Further reactions]
* 5'-Methylthioadenosine => 5-Methylthio-D-ribose. 5'-Methylthioadenosine + H2O <=> Adenine + 5-Methylthio-D-ribose (R01401, EC 3.2.2.9). Catalysed by adenosylhomocysteine nucleosidase: J3P73_01835.
* 5'-Methylthioadenosine => S-Methyl-5-thio-D-ribose 1-phosphate. 5'-Methylthioadenosine + Orthophosphate <=> Adenine + S-Methyl-5-thio-D-ribose 1-phosphate (R01402, EC 2.4.2.28). Catalysed by purine-nucleoside/S-methyl-5'-thioadenosine phosphorylase / adenosine deaminase: pgeF (J3P73_17850).
* 2-Hydroxy-3-keto-5-methylthiopentenyl-1-phosphate => 1,2-Dihydroxy-5-(methylthio)pent-1-en-3-one. 2-Hydroxy-3-keto-5-methylthiopentenyl-1-phosphate + H2O <=> 1,2-Dihydroxy-5-(methylthio)pent-1-en-3-one + Orthophosphate (R07394, EC 3.1.3.87). Catalysed by 2-hydroxy-3-keto-5-methylthiopentenyl-1-phosphate phosphatase: J3P73_37370.
* 4-Methylthio-2-oxobutanoic acid => L-Methionine. 4-Methylthio-2-oxobutanoic acid + L-Glutamate <=> L-Methionine + 2-Oxoglutarate (R07396, EC 2.6.1.57). Catalysed by aromatic-amino-acid transaminase: J3P73_27540.
* S-Adenosyl-L-homocysteine => S-Ribosyl-L-homocysteine. S-Adenosyl-L-homocysteine + H2O <=> S-Ribosyl-L-homocysteine + Adenine (R00194, EC 3.2.2.9). Catalysed by adenosylhomocysteine nucleosidase: J3P73_01835.
* L-Methionine => Methanethiol. L-Methionine + H2O <=> Methanethiol + Ammonia + 2-Oxobutanoate (R00654, EC 4.4.1.11). Catalysed by methionine-gamma-lyase: J3P73_25395.
* Methanethiol => L-Methionine. O-Acetyl-L-homoserine + Methanethiol <=> L-Methionine + Acetate (R00651, EC 2.5.1.49). Catalysed by O-acetylhomoserine (thiol)-lyase: J3P73_09410, J3P73_34770.
* 5'-Methylthioadenosine => 5'-S-Methyl-5'-thioinosine. 5'-Methylthioadenosine + H2O <=> 5'-S-Methyl-5'-thioinosine + Ammonia (R09660, EC 3.5.4.31). Catalysed by 5-methylthioadenosine/S-adenosylhomocysteine deaminase: J3P73_28120, J3P73_29435.
* S-Adenosyl-L-methionine => N-Acyl-L-homoserine lactone + 5'-Methylthioadenosine. Acyl-[acyl-carrier protein] + S-Adenosyl-L-methionine <=> Acyl-carrier protein + 5'-Methylthioadenosine + N-Acyl-L-homoserine lactone (R08940, EC 2.3.1.184). Catalysed by acyl homoserine lactone synthase: J3P73_17270; acyl homoserine lactone synthase: J3P73_25170; acyl homoserine lactone synthase: J3P73_34950.
* S-Inosyl-L-homocysteine => S-Adenosyl-L-homocysteine. S-Adenosyl-L-homocysteine + H2O <=> S-Inosyl-L-homocysteine + Ammonia (R00193, EC 3.5.4.28). Catalysed by 5-methylthioadenosine/S-adenosylhomocysteine deaminase: J3P73_28120, J3P73_29435.
* L-Homoserine => O-Acetyl-L-homoserine. Acetyl-CoA + L-Homoserine <=> CoA + O-Acetyl-L-homoserine (R01776, EC 2.3.1.31). Catalysed by homoserine O-succinyltransferase/O-acetyltransferase: J3P73_23785.
* O-Acetyl-L-homoserine => L-Homocysteine. O-Acetyl-L-homoserine + Hydrogen sulfide <=> L-Homocysteine + Acetate (R01287, EC 2.5.1.49). Catalysed by O-acetylhomoserine (thiol)-lyase: J3P73_09410, J3P73_34770.
* O-Acetyl-L-homoserine => L-Homocysteine. O-Acetyl-L-homoserine + Thiosulfate + Thioredoxin + H+ <=> L-Homocysteine + Sulfite + Thioredoxin disulfide + Acetate (R02026). Catalysed by O-acetylhomoserine (thiol)-lyase: J3P73_09410, J3P73_34770.
* 2-Oxobutanoate <=> (S)-2-Aminobutanoate. (S)-2-Aminobutanoate + 2-Oxoglutarate <=> 2-Oxobutanoate + L-Glutamate (R10991, EC 2.6.1.42). Catalysed by branched-chain amino acid aminotransferase: J3P73_07525, J3P73_16335.
* (S)-2-Aminobutanoate => gamma-L-Glutamyl-L-2-aminobutyrate. ATP + L-Glutamate + (S)-2-Aminobutanoate <=> ADP + Orthophosphate + gamma-L-Glutamyl-L-2-aminobutyrate (R10993, EC 6.3.2.2). Catalysed by glutamate---cysteine ligase: J3P73_04920.
* gamma-L-Glutamyl-L-2-aminobutyrate => Ophthalmate. ATP + gamma-L-Glutamyl-L-2-aminobutyrate + Glycine <=> ADP + Orthophosphate + Ophthalmate (R10994, EC 6.3.2.3). Catalysed by glutathione synthase: gshB (J3P73_01980).
* O-Succinyl-L-homoserine => L-Homocysteine. O-Succinyl-L-homoserine + Hydrogen sulfide <=> L-Homocysteine + Succinate (R01288, EC 2.5.1.-). Catalysed by O-succinylhomoserine sulfhydrylase: J3P73_03200.
* L-Cysteine <=> Pyruvate. L-Cysteine + H2O <=> Hydrogen sulfide + Pyruvate + Ammonia (R00782, EC 4.4.1.13). Catalysed by cysteine-S-conjugate beta-lyase: J3P73_11315.
* 3-Sulfino-L-alanine => 3-Sulfinylpyruvate. 3-Sulfino-L-alanine + 2-Oxoglutarate <=> 3-Sulfinylpyruvate + L-Glutamate (R02619, EC 2.6.1.1). Catalysed by aspartate aminotransferase: J3P73_17740, J3P73_34005; aspartate aminotransferase: J3P73_23130.
* Mercaptopyruvate => Pyruvate. Mercaptopyruvate + Thioredoxin <=> Hydrogen sulfide + Pyruvate + Thioredoxin disulfide (R03105, EC 2.8.1.2). Catalysed by thiosulfate/3-mercaptopyruvate sulfurtransferase: sseA (J3P73_10505).
* L-Cysteine <=> Mercaptopyruvate. L-Cysteine + 2-Oxoglutarate <=> Mercaptopyruvate + Glutamate (R00896, EC 2.6.1.1). Catalysed by aspartate aminotransferase: J3P73_17740, J3P73_34005; aspartate aminotransferase: J3P73_23130.
* L-Cysteate <=> 3-Sulfopyruvate. L-Cysteate + 2-Oxoglutarate <=> 3-Sulfopyruvate + L-Glutamate (R02433, EC 2.6.1.1). Catalysed by aspartate aminotransferase: J3P73_17740, J3P73_34005; aspartate aminotransferase: J3P73_23130.
* L-Cystine => Thiocysteine. L-Cystine + H2O <=> Pyruvate + Ammonia + Thiocysteine (R02408, EC 4.4.1.13). Catalysed by cysteine-S-conjugate beta-lyase: J3P73_11315.
* L-Serine => Dehydroalanine. L-Serine <=> Dehydroalanine + H2O (R00590, EC 4.3.1.17). Catalysed by L-serine dehydratase: J3P73_12905; L-serine/L-threonine ammonia-lyase: J3P73_24360.
* O-Phospho-L-serine <=> 3-Phosphonooxypyruvate. O-Phospho-L-serine + 2-Oxoglutarate <=> 3-Phosphonooxypyruvate + L-Glutamate (R04173, EC 2.6.1.52). Catalysed by phosphoserine aminotransferase: J3P73_20455.
* 3-Phosphonooxypyruvate <=> 3-Phospho-D-glycerate. 3-Phospho-D-glycerate + NAD+ <=> 3-Phosphonooxypyruvate + NADH + H+ (R01513, EC 1.1.1.95). Catalysed by D-3-phosphoglycerate dehydrogenase / 2-oxoglutarate reductase: J3P73_20450, J3P73_26935.
* O-Phospho-L-serine => L-Cysteine. O-Phospho-L-serine + Hydrogen sulfide <=> L-Cysteine + Orthophosphate (R07274, EC 2.5.1.47). Catalysed by cysteine synthase: cysK, J3P73_10515.
* 1-Aminocyclopropane-1-carboxylate => 2-Oxobutanoate. 1-Aminocyclopropane-1-carboxylate + H2O <=> 2-Oxobutanoate + Ammonia (R00997, EC 3.5.99.7). Catalysed by 1-aminocyclopropane-1-carboxylate deaminase: J3P73_37190.
* (2R)-3-Sulfolactate <=> 3-Sulfopyruvate. (2R)-3-Sulfolactate + NAD+ <=> 3-Sulfopyruvate + NADH + H+ (R07136, EC 1.1.1.37). Catalysed by malate dehydrogenase: mdh (J3P73_22975).

Name of this pathway: Cysteine and methionine metabolism - Rhizobium ruizarguesonis
KEGG pathway rrg00270
Class: Metabolism > Amino acid metabolism

[Modules complete in this genome]
* Cysteine biosynthesis, serine => cysteine (M00021)
